AGORA2 Clostridium acetobutylicum ATCC 824, a genome-scale metabolic model of Clostridium acetobutylicum ATCC 824: subsystems with one or two reactions

Ascorbate and aldarate metabolism
1. 2-Dehydro-3-deoxy-L-arabinonate hydro-lyase (2DDPENTHL), EC 4.2.1.43
   2-Dehydro-3-deoxy-L-pentonate => 2,5-Dioxopentanoate + H2O  (cytosol)
   Genes: g.602.peg.1672
2. galactarate dehydratase (GALCTD), EC 4.2.1.42
   D-Galactarate => 5-Dehydro-4-deoxy-D-glucarate + H2O  (cytosol)
   Genes: g.602.peg.3404 or g.602.peg.1525

Aminobenzoate degradation
1. 4 hydroxybenzoate carboxy lyase phenol forming (4HBZCL)
   4-hydroxybenzoate + H+ <=> CO2 + Phenol  (cytosol)
   Genes: g.602.peg.356 or g.602.peg.1623

Methane metabolism
1. 6-phospho-3-hexuloisomerase (6P3HXI), EC 5.3.1.27
   D-arabino-6-Phospho-hex-3-ulose <=> D-Fructose 6-phosphate  (cytosol)
   Genes: g.602.peg.3702

Beta-alanine metabolism
1. Aminobutyraldehyde Dehydrogenase (ABUTD), EC 1.2.1.-, 1.2.1.19, 1.2.1.3
   4-Aminobutanal + H2O + NAD+ => 4-Aminobutanoate + 2 H+ + NADH  (cytosol)
   Genes: g.602.peg.1975 or g.602.peg.3588
2. Aspartate 1-Decarboxylase (ASP1DC), EC 4.1.1.11, 4.1.1.15
   L-aspartate + H+ => beta-alanine + CO2  (cytosol)
   Genes: 272562.8.3100.peg

Plant polysaccharide degradation
1. arabinotriose arabinosidase (ARABASE3e), EC 3.2.1.55
   Arabinotriose + 2 H2O => 3 L-arabinose  (extracellular space)
   Genes: g.602.peg.2488
2. raffinose hydrolyzing enzyme (RAFH), EC 3.2.1.26
   H2O + Raffinose => D-Fructose + Melibiose  (cytosol)
   Genes: g.602.peg.3485 or g.602.peg.429

Inositol phosphate metabolism
1. D-2,3-Dikety 4-deoxy-epi-inisitol dehydratase (DKDID2), EC 3.7.1.22
   D-2,3-Diketo 4-deoxy-epi-inositol + H2O => 5-Deoxy glucuronic acid + H+  (cytosol)
   Genes: g.602.peg.868

Others
1. NG,NG-Dimethyl-L-arginine dimethylamidohydrolase (DMLARGAH), EC 3.5.3.18
   NG,NG-Dimethyl-L-arginine + H2O <=> L-citrulline + Dimethylamine  (cytosol)
   Genes: g.602.peg.3091
2. Peptide-methionine thioredoxin-disulfide S-oxidoreductase (TRDOXOX)
   H2O + Peptide-L-methionine + Oxidized thioredoxin <=> Peptide-L-methionine (R)-S-oxide + Reduced thioredoxin  (cytosol)
   Genes: g.602.peg.193

Nucleotide sugar metabolism
1. Glucose-1-Phosphate Thymidylyltransferase (G1PTT), EC 2.7.7.24
   dTTP + D-Glucose 1-phosphate + H+ => dTDP-glucose(2-) + Diphosphate  (cytosol)
   Genes: g.602.peg.1101
2. DTDPglucose 4, 6-Dehydratase (TDPGDH), EC 4.2.1.46
   dTDP-glucose(2-) => dTDP-4-dehydro-6-deoxy-alpha-D-glucose(2-) + H2O  (cytosol)
   Genes: g.602.peg.3404 or g.602.peg.1525

tRNA Charging
1. glutamyl-tRNA reductase (GLUTRR), EC 1.2.1.70
   L-Glutamyl-tRNA(Glu) + H+ + NADPH => L-Glutamate 1-semialdehyde + NADP+ + tRNA (Glu)  (cytosol)
   Genes: g.602.peg.1788
2. Glutamyl-tRNA synthetase (GLUTRS), EC 6.1.1.17
   ATP + L-glutamate + tRNA (Glu) => AMP + L-Glutamyl-tRNA(Glu) + Diphosphate  (cytosol)
   Genes: g.602.peg.259

Miscellaneous
1. Carboxylic Acid Dissociation (H2CO3D), EC 4.2.1.1
   CO2 + H2O <=> H+ + Bicarbonate  (cytosol)
   Genes: g.602.peg.1302

Biosynthesis of siderophore group nonribosomal peptides
1. isochorismatase (ICHORT), EC 3.3.2.1
   H2O + Isochorismate => 2,3-Dihydro-2,3-dihydroxybenzoate + Pyruvate  (cytosol)
   Genes: g.602.peg.2498
2. Isochorismate pyruvate-lyase (salicylate-forming) (SALCS2), EC 4.1.99.-
   Isochorismate => Pyruvate + Salicylic acid, o-Hydroxybenzoic acid  (cytosol)
   Genes: g.602.peg.2128 or g.602.peg.3664

Taurine and hypotaurine metabolism
1. 3-Sulfoalanine Carboxy-Lyase (LCYSTCBOXL), EC 4.1.1.15, 4.1.1.29
   L-cysteate(1-) + H+ => CO2 + Taurine  (cytosol)
   Genes: g.602.peg.1760

Squalene and cholesterol synthesis
1. Mevalonate Kinase (ATP) Cytosol (MEVK1c)
   ATP + (R)-mevalonate => (R)-5-phosphonatomevalonate(3-) + ADP + H+  (cytosol)
   Genes: g.602.peg.232

O-glycan degradation
1. Sialidase, Cytosol (Neu2) (NEU23)
   GT1b + H2O => N-acetylneuraminate + GD1b  (cytosol)
   Genes: g.602.peg.3893 or g.602.peg.3580

Nitrogen metabolism
1. Nitrogenase (NIT_n1p4), EC 1.19.6.1
   16 ATP + 8 Reduced ferredoxin + 16 H2O + 2 Nitrogen => 16 ADP + 8 Oxidized ferredoxin + 2 Hydrogen + 12 H+ + 4 Ammonium + 16 phosphate  (cytosol)
   Genes: g.602.peg.3293 or g.602.peg.3655 or g.602.peg.3276

Naphthalene degradation
1. Spore photoproduct lyase (EC 4.1.99.-) (NP2MSUCCS)
   2-Methylnaphthalene + Fumarate => Naphthyl-2-methyl-succinic acid  (cytosol)
   Genes: g.602.peg.2128 or g.602.peg.3664

Oxidative phosphorylation
1. Inorganic Diphosphatase (PPA), EC 3.6.1.1
   H2O + Diphosphate => H+ + 2 phosphate  (cytosol)
   Genes: g.602.peg.1357 or g.602.peg.3668

Vitamin A metabolism
1. Retinol Dehydrogenase (All-Trans) (RDH1), EC 1.1.1.1, 1.1.1.105
   NAD+ + All-trans-Retinol <=> H+ + NADH + All-trans-Retinal  (cytosol)
   Genes: g.602.peg.3881 or g.602.peg.2637 or g.602.peg.985

Carbon fixation in photosynthetic organisms
1. Sedoheptulose 1,7-bisphosphate 1-phosphohydrolase (S17BPH)
   H2O + Sedoheptulose 1,7-bisphosphate => phosphate + Sedoheptulose 7-phosphate  (cytosol)
   Genes: g.602.peg.2998

ROS detoxification
1. Superoxide Dismutase (SPODM), EC 1.15.1.1
   2 H+ + 2 superoxide => Hydrogen peroxide + O2  (cytosol)
   Genes: g.602.peg.1249 or g.602.peg.153 or g.602.peg.1249
2. hydrogen peroxide reductase (thioredoxin) (THIORDXi), EC 1.11.1.7
   Hydrogen peroxide + Reduced thioredoxin => 2 H2O + Oxidized thioredoxin  (cytosol)
   Genes: g.602.peg.596 or g.602.peg.2166

Zeatin biosynthesis
1. Thiazole tautomerase (TenI) (THZT)
   2-[(2R,5Z)-2-Carboxy-4-methylthiazol-5(2H)-ylidene]ethyl phosphate <=> 4-Methyl-5-[2-(phosphonooxy)ethyl]-1,3-thiazole-2-carboxylate  (cytosol)
   Genes: 272562.8.3104_3.peg

Unassigned
1. ATP:(R)-Glycerate 3-Phosphotransferase Ec:2.7.1.31 (r0339)
   ATP + D-glycerate => 3-Phospho-D-glycerate + ADP + H+  (cytosol)
   Genes: g.602.peg.2910 or g.602.peg.540

Bile acid synthesis
1. Alcohol Dehydrogenase Bile Acid Biosynthesis (r0739)
   NAD+ + 5beta-cholestane-3alpha,7alpha,26-triol <=> H+ + NADH + 3alpha,7alpha-dihydroxy-5beta-cholestan-26-al  (cytosol)
   Genes: g.602.peg.985 or g.602.peg.3881 or g.602.peg.2637